Protein modification > phosphorylation > CMGC protein kinase superfamily > CDK protein kinase families > protein kinase (CDK9)
Lupinus albus, MapMan bin assignment (PLAZA 5.0)

Identifier: 18.4.3.1.8
Parent bin: Protein modification > phosphorylation > CMGC protein kinase superfamily > CDK protein kinase families

Genes assigned to this bin (24):
Lalb_Chr15g0087041, Lalb_Chr14g0366991, Lalb_Chr20g0118121, Lalb_Chr20g0123781, Lalb_Chr18g0055721, Lalb_Chr22g0356591, Lalb_Chr06g0167891, Lalb_Chr25g0286361, Lalb_Chr02g0148561, Lalb_Chr16g0376821, Lalb_Chr03g0029501, Lalb_Chr15g0090831, Lalb_Chr19g0135251, Lalb_Chr23g0272961, Lalb_Chr06g0175151, Lalb_Chr02g0159121, Lalb_Chr08g0237421, Lalb_Chr02g0141521, Lalb_Chr10g0093291, Lalb_Chr21g0318531, Lalb_Chr09g0320461, Lalb_Chr12g0197021, Lalb_Chr01g0005191, Lalb_Chr13g0303051
